Organism: Desulfonauticus submarinus. Proteins placed by automatic annotation (unreviewed entries).

Member: preQ1 synthase (EC 1.7.1.13). Genes: queF (SAMN04488516_103129, A0A1H0CPD3)
  7-aminomethyl-7-carbaguanine + 2 NADP(+) = 7-cyano-7-carbaguanine + 2 NADPH + 3 H(+) [RHEA:13409]
Member: tRNA-guanosine(34) preQ1 transglycosylase (EC 2.4.2.29). Genes: tgt (SAMN04488516_101394, A0A1H0AFP2)
  7-aminomethyl-7-carbaguanine + guanosine(34) in tRNA = 7-aminomethyl-7-carbaguanosine(34) in tRNA + guanine [RHEA:24104]
Member: S-adenosylmethionine:tRNA ribosyltransferase-isomerase (EC 2.4.99.17). Genes: queA (SAMN04488516_102226, A0A1H0BN13)
  7-aminomethyl-7-carbaguanosine(34) in tRNA + S-adenosyl-L-methionine = epoxyqueuosine(34) in tRNA + adenine + L-methionine + 2 H(+) [RHEA:32155]
Member: epoxyqueuosine reductase (EC 1.17.99.6). Genes: queH (SAMN04488516_10278, A0A1H0B9A5)
  epoxyqueuosine(34) in tRNA + AH2 = queuosine(34) in tRNA + A + H2O [RHEA:32159]

Pathway: tRNA-queuosine biosynthesis (trna modification) in Desulfonauticus submarinus.
